Target: Htr5a
Organism: Rattus norvegicus (translated from human by orthology)
Evidence: text mining, prediction, high-throughput screens or automatic expansion of pathway diagrams; not curated as such by hand
Identifier: P35364
Protein name: 5-hydroxytryptamine receptor 5A

Text-mined or predicted regulation:
1. Transcription factors without a cited paper, each regulates transcription of Htr5a: Atf4, Foxj2, Tead2 [ReMap, DoRothEA confidence D]; E2f4, Egr1, Ets1, Foxa1, Foxp1, Gata3, Tfap2c [PAZAR, DoRothEA confidence D]